MapMan bin: Photosynthesis > photophosphorylation > chlororespiration > NADH dehydrogenase-like (NDH) complex > assembly and maintenance > Cpn60 chaperonin heterodimer
Species: Vanilla planifolia
Database: MapMan bin assignment (PLAZA 5.0)
Identifier: 1.1.8.1.6.2
Parent bin: Photosynthesis > photophosphorylation > chlororespiration > NADH dehydrogenase-like (NDH) complex > assembly and maintenance
Child terms with annotated genes: Photosynthesis > photophosphorylation > chlororespiration > NADH dehydrogenase-like (NDH) complex > assembly and maintenance > Cpn60 chaperonin heterodimer > subunit alpha (1); Photosynthesis > photophosphorylation > chlororespiration > NADH dehydrogenase-like (NDH) complex > assembly and maintenance > Cpn60 chaperonin heterodimer > subunit beta (3)

Photosynthesis > photophosphorylation > chlororespiration > NADH dehydrogenase-like (NDH) complex > assembly and maintenance > Cpn60 chaperonin heterodimer > subunit alpha (1):
HPP92_015165

Photosynthesis > photophosphorylation > chlororespiration > NADH dehydrogenase-like (NDH) complex > assembly and maintenance > Cpn60 chaperonin heterodimer > subunit beta (3):
HPP92_020880, HPP92_014705, HPP92_020886
